Organism: Macaca mulatta

Ligands in cell-cell communication lists:
- CORT: listed by ConnectomeDB2025; inferred from the human pair; PMID 9125122, 9650799
- SST: listed by ConnectomeDB2025; inferred from the human pair; PMID 1346068, 7988476, 8702767, 9652348

Receptor: SSTR2